Organism: Cyphellophora europaea CBS 101466. Proteins placed by automatic annotation (unreviewed entries).

Member: tRNA (guanine(46)-N(7))-methyltransferase (EC 2.1.1.33). Genes: TRM8 (HMPREF1541_07056, W2RTI2)
  guanosine(46) in tRNA + S-adenosyl-L-methionine = N(7)-methylguanosine(46) in tRNA + S-adenosyl-L-homocysteine [RHEA:42708]
Other members. Genes: HMPREF1541_02788 (W2S6R3)

Pathway: N(7)-methylguanine-tRNA biosynthesis (trna modification) in Cyphellophora europaea CBS 101466.
